A KEGG organism pathway
Organism: Bacteroides caecimuris (Prokaryotes > Bacteria > Bacteroidota > Bacteroides)
Projected from a reference pathway through KEGG orthologs, so not all of it need apply to this organism.
Only part of this genome's gene assignments is listed here.

[Reaction sequence 1 (genes listed for only part of it)]
1) L-Glutamate => N-Acetyl-L-glutamate. Reaction R00259.
2) N-Acetyl-L-glutamate => N-Acetyl-L-glutamate 5-phosphate. ATP + N-Acetyl-L-glutamate <=> ADP + N-Acetyl-L-glutamate 5-phosphate (R02649, EC 2.7.2.8). Catalysed by acetylglutamate kinase: A4V03_19370.
3) N-Acetyl-L-glutamate 5-phosphate => N-Acetyl-L-glutamate 5-semialdehyde. N-Acetyl-L-glutamate 5-semialdehyde + Orthophosphate + NADP+ <=> N-Acetyl-L-glutamate 5-phosphate + NADPH + H+ (R03443, EC 1.2.1.38). Catalysed by N-acetyl-gamma-glutamyl-phosphate reductase: A4V03_00825.
4) N-Acetyl-L-glutamate 5-semialdehyde => N-Acetylornithine. N-Acetylornithine + 2-Oxoglutarate <=> N-Acetyl-L-glutamate 5-semialdehyde + L-Glutamate (R02283, EC 2.6.1.11). Catalysed by acetylornithine/N-succinyldiaminopimelate aminotransferase: A4V03_00820.
5) N-Acetylornithine + Carbamoyl phosphate => N-Acetyl-L-citrulline. Reaction R07245.
6) N-Acetyl-L-citrulline => L-Citrulline. N-Acetyl-L-citrulline + H2O <=> Acetate + L-Citrulline (R09107, EC 3.5.1.16). Catalysed by acetylornithine deacetylase: A4V03_20005.
7) L-Citrulline + L-Aspartate => N-(L-Arginino)succinate. ATP + L-Citrulline + L-Aspartate <=> AMP + Diphosphate + N-(L-Arginino)succinate (R01954, EC 6.3.4.5). Catalysed by argininosuccinate synthase: A4V03_00830.
8) N-(L-Arginino)succinate => L-Arginine + Fumarate. N-(L-Arginino)succinate <=> Fumarate + L-Arginine (R01086, EC 4.3.2.1). Catalysed by argininosuccinate lyase: A4V03_00775.

[Reaction sequence 2 (genes listed for only part of it)]
1) Ammonia => L-Glutamine. ATP + L-Glutamate + Ammonia <=> ADP + Orthophosphate + L-Glutamine (R00253, EC 6.3.1.2). Catalysed by glutamine synthetase: A4V03_03050, A4V03_10200.
2) L-Glutamine => Carbamoyl phosphate. 2 ATP + L-Glutamine + HCO3- + H2O <=> 2 ADP + Orthophosphate + L-Glutamate + Carbamoyl phosphate (R00575, EC 6.3.5.5). Catalysed by carbamoyl-phosphate synthase large subunit: A4V03_01325, A4V03_10135; carbamoyl-phosphate synthase small subunit: A4V03_10140.
3) Carbamoyl phosphate => L-Citrulline. Reaction R01398.
4) L-Citrulline => N-(L-Arginino)succinate. Reaction R01954 (A4V03_00830), as in step 7 of reaction sequence 1.
5) N-(L-Arginino)succinate => L-Arginine. Reaction R01086 (A4V03_00775), as in step 8 of reaction sequence 1.
6) L-Arginine => CO2 + Ammonia. Reaction R13308.

[Further reactions]
  N-Acetylornithine => L-Ornithine. N-Acetylornithine + H2O <=> Acetate + L-Ornithine (R00669, EC 3.5.1.16). Catalysed by acetylornithine deacetylase: A4V03_20005.
  L-Glutamate <=> Ammonia. L-Glutamate + NADP+ + H2O <=> 2-Oxoglutarate + Ammonia + NADPH + H+ (R00248, EC 1.4.1.4). Catalysed by glutamate dehydrogenase (NADP+): A4V03_13125, A4V03_13235.
  L-Glutamine => Ammonia. L-Glutamine + H2O <=> L-Glutamate + Ammonia (R00256, EC 3.5.1.2, 6.3.5.5). Catalysed by glutaminase: A4V03_15770; carbamoyl-phosphate synthase large subunit: A4V03_01325, A4V03_10135; carbamoyl-phosphate synthase small subunit: A4V03_10140.
  2-Oxoglutarate => L-Glutamate. L-Aspartate + 2-Oxoglutarate <=> Oxaloacetate + L-Glutamate (R00355, EC 2.6.1.1). Catalysed by aspartate aminotransferase: A4V03_11410, A4V03_14670.

Name of this pathway: Arginine biosynthesis - Bacteroides caecimuris
KEGG pathway bcae00220
Class: Metabolism > Amino acid metabolism
